Pathway: Diterpenoid biosynthesis - Cucurbita maxima (winter squash)
KEGG pathway cmax00904
Organism: Cucurbita maxima (winter squash) (Eukaryotes > Plants > Eudicots > Cucumber family)
Derived from the reference map by orthology, which does not show that the pathway is active here.
Class: Metabolism > Metabolism of terpenoids and polyketides

[Gibberellin A12 biosynthesis, plants, GAPP => GA12 (module M00927, complete in this genome)]
1. Geranylgeranyl diphosphate <=> ent-Copalyl diphosphate (R02068, EC 5.5.1.13). Catalysed by ent-copalyl diphosphate synthase: 111466926, 111491077.
2. ent-Copalyl diphosphate => ent-Kaurene. ent-Copalyl diphosphate <=> ent-Kaurene + Diphosphate (R05092, EC 4.2.3.19). Catalysed by ent-kaurene synthase: 111468079.
3. ent-Kaurene => Kaur-16-en-18-ol. ent-Kaurene + [Reduced NADPH---hemoprotein reductase] + Oxygen <=> Kaur-16-en-18-ol + [Oxidized NADPH---hemoprotein reductase] + H2O (R06291, EC 1.14.14.86). Catalysed by ent-kaurene oxidase: 111481118, 111476578.
4. Kaur-16-en-18-ol => Kaur-16-en-18-al. Kaur-16-en-18-ol + [Reduced NADPH---hemoprotein reductase] + Oxygen <=> Kaur-16-en-18-al + [Oxidized NADPH---hemoprotein reductase] + 2 H2O (R06292, EC 1.14.14.86). Catalysed by ent-kaurene oxidase: 111481118, 111476578.
5. Kaur-16-en-18-al => Kaur-16-en-18-oic acid. Kaur-16-en-18-al + [Reduced NADPH---hemoprotein reductase] + Oxygen <=> Kaur-16-en-18-oic acid + [Oxidized NADPH---hemoprotein reductase] + H2O (R06293, EC 1.14.14.86). Catalysed by ent-kaurene oxidase: 111481118, 111476578.
6. Kaur-16-en-18-oic acid => ent-7alpha-Hydroxykaur-16-en-19-oic acid. Kaur-16-en-18-oic acid + [Reduced NADPH---hemoprotein reductase] + Oxygen <=> ent-7alpha-Hydroxykaur-16-en-19-oic acid + [Oxidized NADPH---hemoprotein reductase] + H2O (R06294, EC 1.14.14.107). Catalysed by ent-kaurenoic acid monooxygenase: 111494707, 111479695.
7. ent-7alpha-Hydroxykaur-16-en-19-oic acid => Gibberellin A12 aldehyde. ent-7alpha-Hydroxykaur-16-en-19-oic acid + [Reduced NADPH---hemoprotein reductase] + Oxygen <=> Gibberellin A12 aldehyde + [Oxidized NADPH---hemoprotein reductase] + 2 H2O (R06295, EC 1.14.14.107). Catalysed by ent-kaurenoic acid monooxygenase: 111494707, 111479695.
8. Gibberellin A12 aldehyde => Gibberellin A12. Gibberellin A12 aldehyde + [Reduced NADPH---hemoprotein reductase] + Oxygen <=> Gibberellin A12 + [Oxidized NADPH---hemoprotein reductase] + H2O (R06297, EC 1.14.14.107). Catalysed by ent-kaurenoic acid monooxygenase: 111494707, 111479695.

[Gibberellin A4/A1 biosynthesis, plants, GA12/GA53 => GA4/GA1 (module M00928, complete in this genome)]
1. Gibberellin A12 => Gibberellin A15 open lactone. Gibberellin A12 + 2-Oxoglutarate + Oxygen <=> Gibberellin A15 open lactone + Succinate + CO2 (R06322, EC 1.14.11.12). Catalysed by gibberellin-44 dioxygenase: 111489390, 111478538, 111482738, 111467570, 111467571, 111467572, 111469145, 111499029, 111491578, 111467371, 111497429.
2. Gibberellin A15 open lactone => Gibberellin A24. Gibberellin A15 open lactone + 2-Oxoglutarate + Oxygen <=> Gibberellin A24 + Succinate + CO2 + H2O (R06323, EC 1.14.11.12). Catalysed by gibberellin-44 dioxygenase: 111489390, 111478538, 111482738, 111467570, 111467571, 111467572, 111469145, 111499029, 111491578, 111467371, 111497429.
3. Gibberellin A24 => Gibberellin A9. Gibberellin A24 <=> Gibberellin A9 + CO2 (R06326, EC 1.14.11.12). Catalysed by gibberellin-44 dioxygenase: 111489390, 111478538, 111482738, 111467570, 111467571, 111467572, 111469145, 111499029, 111491578, 111467371, 111497429.
4. Gibberellin A9 => Gibberellin A4. Gibberellin A9 + 2-Oxoglutarate + Oxygen <=> Gibberellin A4 + Succinate + CO2 (R06336, EC 1.14.11.15). Catalysed by gibberellin 3beta-dioxygenase: 111496619, 111497584, 111488142, 111492344, 111492346, 111492350, 111492352, 111492353, 111492355, 111492356.
5. New starting compound: Gibberellin A53 => Gibberellin A44 diacid. Gibberellin A53 + 2-Oxoglutarate + Oxygen <=> Gibberellin A44 diacid + Succinate + CO2 (R05097, EC 1.14.11.12). Catalysed by gibberellin-44 dioxygenase: 111489390, 111478538, 111482738, 111467570, 111467571, 111467572, 111469145, 111499029, 111491578, 111467371, 111497429.
6. Gibberellin A44 diacid => Gibberellin A19. Gibberellin A44 diacid + 2-Oxoglutarate + Oxygen <=> Gibberellin A19 + Succinate + CO2 + H2O (R03806, EC 1.14.11.12). Catalysed by gibberellin-44 dioxygenase: 111489390, 111478538, 111482738, 111467570, 111467571, 111467572, 111469145, 111499029, 111491578, 111467371, 111497429.
7. Gibberellin A19 => Gibberellin A20. Gibberellin A19 + 2 2-Oxoglutarate + 2 Oxygen <=> Gibberellin A20 + 3 CO2 + 2 Succinate + H2O (R03807, EC 1.14.11.12). Catalysed by gibberellin-44 dioxygenase: 111489390, 111478538, 111482738, 111467570, 111467571, 111467572, 111469145, 111499029, 111491578, 111467371, 111497429.
8. Gibberellin A20 => Gibberellin A1. Gibberellin A20 + 2-Oxoglutarate + Oxygen <=> Gibberellin A1 + Succinate + CO2 (R03009, EC 1.14.11.15). Catalysed by gibberellin 3beta-dioxygenase: 111496619, 111497584, 111488142, 111492344, 111492346, 111492350, 111492352, 111492353, 111492355, 111492356.

[Further reactions]
- ent-7alpha-Hydroxykaur-16-en-19-oic acid => 6beta,7beta-Dihydroxykaurenoic acid. ent-7alpha-Hydroxykaur-16-en-19-oic acid + [Reduced NADPH---hemoprotein reductase] + Oxygen <=> 6beta,7beta-Dihydroxykaurenoic acid + [Oxidized NADPH---hemoprotein reductase] + H2O (R06296, EC 1.14.14.107). Catalysed by ent-kaurenoic acid monooxygenase: 111494707, 111479695.
- Gibberellin A4 => Gibberellin A34. Gibberellin A4 + 2-Oxoglutarate + Oxygen <=> Gibberellin A34 + Succinate + CO2 (R06338, EC 1.14.11.13). Catalysed by gibberellin 2beta-dioxygenase: 111495575, 111497847, 111478033, 111483364, 111484442, 111488342, 111483149, 111481875, 111490445, 111497054, 111480835, 111495461, 111486865, 111483296.
- Gibberellin A34 <=> Gibberellin A34-catabolite (R06342, EC 1.14.11.13). Catalysed by gibberellin 2beta-dioxygenase: 111495575, 111497847, 111478033, 111483364, 111484442, 111488342, 111483149, 111481875, 111490445, 111497054, 111480835, 111495461, 111486865, 111483296.
- Gibberellin A1 => Gibberellin A8. Gibberellin A1 + 2-Oxoglutarate + Oxygen <=> Gibberellin A8 + Succinate + CO2 (R03008, EC 1.14.11.13). Catalysed by gibberellin 2beta-dioxygenase: 111495575, 111497847, 111478033, 111483364, 111484442, 111488342, 111483149, 111481875, 111490445, 111497054, 111480835, 111495461, 111486865, 111483296.
- Gibberellin A8 <=> Gibberellin A8-catabolite (R06345, EC 1.14.11.13). Catalysed by gibberellin 2beta-dioxygenase: 111495575, 111497847, 111478033, 111483364, 111484442, 111488342, 111483149, 111481875, 111490445, 111497054, 111480835, 111495461, 111486865, 111483296.
- Gibberellin A20 => Gibberellin A29. Gibberellin A20 + 2-Oxoglutarate + Oxygen <=> Gibberellin A29 + Succinate + CO2 (R03809, EC 1.14.11.13). Catalysed by gibberellin 2beta-dioxygenase: 111495575, 111497847, 111478033, 111483364, 111484442, 111488342, 111483149, 111481875, 111490445, 111497054, 111480835, 111495461, 111486865, 111483296.
- Gibberellin A29 <=> Gibberellin A29-catabolite (R06344, EC 1.14.11.13). Catalysed by gibberellin 2beta-dioxygenase: 111495575, 111497847, 111478033, 111483364, 111484442, 111488342, 111483149, 111481875, 111490445, 111497054, 111480835, 111495461, 111486865, 111483296.
- Gibberellin A9 => Gibberellin A51. Gibberellin A9 + 2-Oxoglutarate + Oxygen <=> Gibberellin A51 + Succinate + CO2 (R06337, EC 1.14.11.13). Catalysed by gibberellin 2beta-dioxygenase: 111495575, 111497847, 111478033, 111483364, 111484442, 111488342, 111483149, 111481875, 111490445, 111497054, 111480835, 111495461, 111486865, 111483296.
- Gibberellin A51 <=> Gibberellin A51-catabolite (R06343, EC 1.14.11.13). Catalysed by gibberellin 2beta-dioxygenase: 111495575, 111497847, 111478033, 111483364, 111484442, 111488342, 111483149, 111481875, 111490445, 111497054, 111480835, 111495461, 111486865, 111483296.

[Modules complete in this genome]
- Gibberellin A12 biosynthesis, plants, GAPP => GA12 (M00927)
- Gibberellin A4/A1 biosynthesis, plants, GA12/GA53 => GA4/GA1 (M00928)
